# Multi-process regulation > ROP-GTPase regulatory system > interactive protein kinase of ROP-GTPase activity (RBK/RRK)

Organism: Zea mays
Source: MapMan bin assignment (MapMan store resource 537)

Genes assigned to this bin (5):
LOC100193232, LOC100216690, LOC100274009, LOC100280702, LOC100285401

Identifier: 27.5.7
Parent bin: Multi-process regulation > ROP-GTPase regulatory system
